Riboflavin/FAD biosynthesis in Candidatus Mikella endobia

Genome GCF_900048045.1 (Gammaproteobacteria); 2 of 12 orthologous groups present.

- RibE, 6,7-dimethyl-8-ribityllumazine synthase (COG0054; EC 2.5.1.78): A4A67_RS01040 (WP_067569397.1, 157 aa)
- RibC, Riboflavin synthase (COG0307; EC 2.5.1.9): A4A67_RS00165 (WP_067568970.1, 209 aa)
Not found in this genome: ribA (COG0807), gch3 (COG2429), ArfB (COG1402), RibD1 (COG0117), RibD2 (COG1985), RibB (COG0108), RibCA (COG1731), RifK (COG1339), RibF1 (COG0196), RibL (COG0615)
